Organism: Glonium stellatum. Proteins placed by automatic annotation (unreviewed entries).

Sub-pathway: L-threonine from L-aspartate
Step 2 of 5: aspartate-semialdehyde dehydrogenase (EC 1.2.1.11). Genes: AOQ84DRAFT_356876 (A0A8E2JN48)
  L-aspartate 4-semialdehyde + phosphate + NADP(+) = 4-phospho-L-aspartate + NADPH + H(+) [RHEA:24284]
Step 3 of 5: homoserine dehydrogenase (EC 1.1.1.3). Genes: AOQ84DRAFT_226484 (A0A8E2FAI5)
  L-homoserine + NADP(+) = L-aspartate 4-semialdehyde + NADPH + H(+) [RHEA:15761]
Step 4 of 5: homoserine kinase (EC 2.7.1.39). Genes: AOQ84DRAFT_15763 (A0A8E2F343)
  L-homoserine + ATP = O-phospho-L-homoserine + ADP + H(+) [RHEA:13985]

Pathway: L-threonine biosynthesis (amino-acid biosynthesis) in Glonium stellatum.
